A KEGG organism pathway
Organism: Blautia wexlerae (Prokaryotes > Bacteria > Clostridia > Blautia)
Derived from the reference map by orthology, which does not show that the pathway is active here.

[Reaction sequence 1 (genes listed for only part of it)]
(1) D-Glucose 1-phosphate => UDP-glucose. Reaction R00289. No gene is listed for this step.
(2) UDP-glucose => Amylose. Reaction R00292. No gene is listed for this step.
(3) From the substrate of step 1: D-Glucose 1-phosphate => ADP-glucose. ATP + D-Glucose 1-phosphate <=> Diphosphate + ADP-glucose (R00948, EC 2.7.7.27). Catalysed by glucose-1-phosphate adenylyltransferase: NQ550_01585, glgD (NQ550_01590), NQ550_21160, glgD (NQ550_21165).
(4) ADP-glucose => Amylose. ADP-glucose + Amylose <=> ADP + Amylose (R02421, EC 2.4.1.21). Catalysed by starch synthase: glgA (NQ550_14215).
(5) Amylose <=> Starch (R02110, EC 2.4.1.18). Catalysed by 1,4-alpha-glucan branching enzyme: glgB (NQ550_00715).

[Reaction sequence 2]
(1) Starch => D-Glucose 1-phosphate. Starch + Orthophosphate <=> Amylose + D-Glucose 1-phosphate (R02111, EC 2.4.1.1). Catalysed by glycogen phosphorylase: NQ550_00530, glgP (NQ550_01225); 4-alpha-glucanotransferase: malQ (NQ550_16360), malQ (NQ550_18170).
(2) D-Glucose 1-phosphate <=> D-Glucose 6-phosphate (R08639, EC 5.4.2.2). Catalysed by phosphoglucomutase: NQ550_00500.

[Further reactions]
  D-Glucose => D-Glucose 6-phosphate. ATP + D-Glucose <=> ADP + D-Glucose 6-phosphate (R00299, EC 2.7.1.2). Catalysed by glucokinase: NQ550_03525.
  D-Glucose 6-phosphate <=> D-Fructose 6-phosphate (R00771, EC 5.3.1.9). Catalysed by glucose-6-phosphate isomerase: NQ550_19305.
  Cellobiose => D-Glucose. Cellobiose + H2O <=> 2 D-Glucose (R00306, EC 3.2.1.21). Catalysed by beta-glucosidase: NQ550_05070, NQ550_06185, NQ550_17005, NQ550_17915, NQ550_18465.
  Cellobiose => D-Glucose 1-phosphate + D-Glucose. Cellobiose + Orthophosphate <=> D-Glucose 1-phosphate + D-Glucose (R00952, EC 2.4.1.20). Catalysed by cellobiose phosphorylase: NQ550_17330.
  Cellobiose => 6-Phospho-beta-D-glucosyl-(1,4)-D-glucose. Protein N(pi)-phospho-L-histidine + Cellobiose <=> Protein histidine + 6-Phospho-beta-D-glucosyl-(1,4)-D-glucose (R11172, EC 2.7.1.205). Catalysed by cellobiose PTS system EIIA component: NQ550_07990; cellobiose PTS system EIIB component: NQ550_07980; cellobiose PTS system EIIC component: NQ550_07985.
  6-Phospho-beta-D-glucosyl-(1,4)-D-glucose => D-Glucose 6-phosphate + D-Glucose. 6-Phospho-beta-D-glucosyl-(1,4)-D-glucose + H2O <=> D-Glucose + D-Glucose 6-phosphate (R00839, EC 3.2.1.86). Catalysed by 6-phospho-beta-glucosidase: NQ550_07995, NQ550_18765.
  Cellodextrin => Cellobiose + D-Glucose. Cellodextrin + (n-2) H2O <=> (n-2) D-Glucose + Cellobiose (R02887, EC 3.2.1.21). Catalysed by beta-glucosidase: NQ550_05070, NQ550_06185, NQ550_17005, NQ550_17915, NQ550_18465.
  Starch <=> Dextrin + Maltose (R02112, EC 3.2.1.133). Catalysed by cyclomaltodextrinase / maltogenic alpha-amylase / neopullulanase: NQ550_18265.
  Maltose => D-Glucose. Maltose + H2O <=> 2 D-Glucose (R00028, EC 3.2.1.20). Catalysed by alpha-glucosidase: NQ550_04560, NQ550_04875, NQ550_05720.
  Maltose => D-Glucose + Amylose. Amylose + n D-Glucose <=> n Maltose (R05196, EC 2.4.1.25). Catalysed by 4-alpha-glucanotransferase: malQ.
  Dextrin => D-Glucose. Dextrin + H2O <=> D-Glucose + Dextrin (R01791, EC 3.2.1.10). Catalysed by oligo-1,6-glucosidase: NQ550_04885, NQ550_16365.
  Cyclomaltodextrin => Maltodextrin. Cyclomaltodextrin + H2O <=> Maltodextrin (R03122, EC 3.2.1.54). Catalysed by cyclomaltodextrinase / maltogenic alpha-amylase / neopullulanase: NQ550_18265.
  Maltodextrin => Maltose. Maltodextrin + H2O <=> Maltose (R11262, EC 3.2.1.133). Catalysed by cyclomaltodextrinase / maltogenic alpha-amylase / neopullulanase: NQ550_18265.
  Sucrose => D-Glucose + D-Fructose. Sucrose + H2O <=> D-Fructose + D-Glucose (R00801, EC 3.2.1.10, 3.2.1.20, 3.2.1.26). Catalysed by oligo-1,6-glucosidase: NQ550_04885, NQ550_16365; alpha-glucosidase: NQ550_04560, NQ550_04875, NQ550_05720; beta-fructofuranosidase: NQ550_00225, NQ550_15945.
  D-Fructose => D-Fructose 6-phosphate. ATP + D-Fructose <=> ADP + D-Fructose 6-phosphate (R00760, EC 2.7.1.4). Catalysed by fructokinase: NQ550_11700.
  Sucrose => Sucrose 6-phosphate. Sucrose + Protein N(pi)-phospho-L-histidine <=> Sucrose 6-phosphate + Protein histidine (R00811, EC 2.7.1.211). Catalysed by sucrose PTS system EIIBCA or EIIBC component: NQ550_00220.
  Sucrose 6-phosphate => D-Fructose + D-Glucose 6-phosphate. Sucrose 6-phosphate + H2O <=> D-Fructose + D-Glucose 6-phosphate (R03921, EC 3.2.1.26). Catalysed by beta-fructofuranosidase: NQ550_00225, NQ550_15945.
  Isomaltose => D-Glucose. Isomaltose + H2O <=> alpha-D-Glucose + D-Glucose (R01718, EC 3.2.1.10). Catalysed by oligo-1,6-glucosidase: NQ550_04885, NQ550_16365.
  beta-D-Glucoside => D-Glucose. beta-D-Glucoside + H2O <=> D-Glucose + ROH (R03527, EC 3.2.1.21). Catalysed by beta-glucosidase: NQ550_05070, NQ550_06185, NQ550_17005, NQ550_17915, NQ550_18465.

The pathway described above: Starch and sucrose metabolism - Blautia wexlerae
KEGG pathway bwx00500
Class: Metabolism > Carbohydrate metabolism

[Modules complete in this genome]
  Glycogen biosynthesis, glucose-1P => glycogen/starch (M00854)
